Organism: Trichophyton tonsurans CBS 112818. Proteins placed by automatic annotation (unreviewed entries).

Sub-pathway: L-leucine from 3-methyl-2-oxobutanoate
Step 2 of 4: 3-isopropylmalate dehydratase (EC 4.2.1.33). Genes: TESG_06436 (F2S697)
  (2R,3S)-3-isopropylmalate = (2S)-2-isopropylmalate [RHEA:32287]
Step 3 of 4: 3-isopropylmalate dehydrogenase (EC 1.1.1.85). Genes: TESG_03197 (F2RWM9)
  (2R,3S)-3-isopropylmalate + NAD(+) = 4-methyl-2-oxopentanoate + CO2 + NADH [RHEA:32271]

Pathway: L-leucine biosynthesis (amino-acid biosynthesis) in Trichophyton tonsurans CBS 112818.
